N-acetylmuramate degradation in Micromonospora sediminicola

Class: Amino-sugar metabolism. Proteins placed by automatic annotation (unreviewed entries).

Member: N-acetylmuramic acid 6-phosphate etherase (EC 4.2.1.126). Genes: murQ (GA0070622_1741, A0A1A9B786)
  N-acetyl-D-muramate 6-phosphate + H2O = N-acetyl-D-glucosamine 6-phosphate + (R)-lactate [RHEA:26410]
